# Valine, leucine and isoleucine biosynthesis - Seohaeicola saemankumensis ac14
KEGG pathway ssak00290
Organism: Seohaeicola saemankumensis ac14
Derived from the reference map by orthology, which does not show that the pathway is active here.
Only part of this genome's gene assignments is listed here.
Class: Metabolism > Amino acid metabolism

## Reactions
  Pyruvate => (S)-2-Acetolactate. (S)-2-Acetolactate + CO2 <=> 2 Pyruvate (R00226, EC 2.2.1.6). Catalysed by acetolactate synthase I/III small subunit: ilvN (ABWH93_02255).
  2-Oxobutanoate => (S)-2-Aceto-2-hydroxybutanoate. Pyruvate + 2-Oxobutanoate <=> (S)-2-Aceto-2-hydroxybutanoate + CO2 (R08648, EC 2.2.1.6). Catalysed by acetolactate synthase I/III small subunit: ilvN.
  (R)-2-Methylmalate => 2-Methylmaleate. (R)-2-Methylmalate <=> 2-Methylmaleate + H2O (R03896, EC 4.2.1.35). Catalysed by 3-isopropylmalate/(R)-2-methylmalate dehydratase small subunit: leuD (ABWH93_10265).
  2-Methylmaleate => D-erythro-3-Methylmalate. 2-Methylmaleate + H2O <=> D-erythro-3-Methylmalate (R03898, EC 4.2.1.35). Catalysed by 3-isopropylmalate/(R)-2-methylmalate dehydratase small subunit: leuD.
  alpha-Isopropylmalate <=> 2-Isopropylmaleate. alpha-Isopropylmalate <=> 2-Isopropylmaleate + H2O (R03968, EC 4.2.1.33). Catalysed by 3-isopropylmalate/(R)-2-methylmalate dehydratase small subunit: leuD.
  (2R,3S)-3-Isopropylmalate <=> 2-Isopropylmaleate. (2R,3S)-3-Isopropylmalate <=> 2-Isopropylmaleate + H2O (R04001, EC 4.2.1.33). Catalysed by 3-isopropylmalate/(R)-2-methylmalate dehydratase small subunit: leuD.

## Modules complete in this genome
  Isoleucine biosynthesis, threonine => 2-oxobutanoate => isoleucine (M00570)
